MapMan bin: Lipid metabolism > fatty acid biosynthesis > endoplasmic reticulum-localized fatty acid elongase (FAE) system
Species: Panicum hallii
Database: MapMan bin assignment (PLAZA 5.0)
Identifier: 5.1.6
Parent bin: Lipid metabolism > fatty acid biosynthesis
Child terms with annotated genes: Lipid metabolism > fatty acid biosynthesis > endoplasmic reticulum-localized fatty acid elongase (FAE) system > fatty acid elongation complex (42); Lipid metabolism > fatty acid biosynthesis > endoplasmic reticulum-localized fatty acid elongase (FAE) system > very long chain fatty acid elongation (2)

Lipid metabolism > fatty acid biosynthesis > endoplasmic reticulum-localized fatty acid elongase (FAE) system > fatty acid elongation complex (42):
- Pahal.1G080900
- Pahal.1G293500
- Pahal.1G391400
- Pahal.1G443100
- Pahal.2G239901
- Pahal.2G336100
- Pahal.2G336200
- Pahal.3G171200
- Pahal.3G177000
- Pahal.3G511132
- Pahal.4G093900
- Pahal.4G221500
- Pahal.4G221700
- Pahal.4G222000
- Pahal.4G280300
- Pahal.4G280700
- Pahal.4G280800
- Pahal.4G280900
- Pahal.4G281000
- Pahal.4G281200
- Pahal.4G283450
- Pahal.5G299000
- Pahal.5G299166
- Pahal.5G299332
- Pahal.5G473900
- Pahal.5G474100
- Pahal.5G474400
- Pahal.5G474500
- Pahal.7G195000
- Pahal.7G195200
- Pahal.7G195300
- Pahal.8G219300
- Pahal.9G124800
- Pahal.9G223400
- Pahal.9G249600
- Pahal.9G280100
- Pahal.9G447000
- Pahal.9G447100
- Pahal.9G533800
- Pahal.9G551000
- Pahal.9G581500
- Pahal.9G595500

Lipid metabolism > fatty acid biosynthesis > endoplasmic reticulum-localized fatty acid elongase (FAE) system > very long chain fatty acid elongation (2):
Pahal.6G068900, Pahal.7G287700
